Urea cycle in Desulfoluna butyratoxydans

Class: Nitrogen metabolism. Proteins placed by automatic annotation (unreviewed entries).

Sub-pathway: L-ornithine and urea from L-arginine
Step 1 of 1: arginase (EC 3.5.3.1). Genes: MSL71_8700 (A0A4U8YNL1)
  L-arginine + H2O = urea + L-ornithine [RHEA:20569]
